EMBL GEMs Niabella drilacis DSM 25811: Pyruvate metabolism
Organism: Niabella drilacis DSM 25811
8 reactions and 8 genes.
The model file names no subsystems; reactions are grouped by the subsystem or pathway that their identifiers have in BiGG, VMH, KEGG or MetaCyc, so a group may be only a fragment of its pathway.

- Acetate + ATP <=> Acetyl phosphate + ADP in the cytosol. Acetate kinase (EC 2.7.2.15), encoded by WP_090392972.1.
- Acetate + ATP + CoA => Acetyl-CoA + AMP + Diphosphate in the cytosol. Acetyl-CoA synthetase (EC 6.2.1.1), encoded by WP_090388565.1.
- Acetate + Succinyl-CoA <=> Acetyl-CoA + Succinate in the cytosol. Succinyl-CoA:acetate CoA transferase (EC 2.8.3.18), encoded by WP_090392750.1.
- Acetol + H+ + NADPH => (S)-Propane-1,2-diol + NADP+ in the cytosol. Aldose reductase (acetol), no gene assigned.
- FAD + L-Malate => FADH2 + Oxaloacetate in the cytosol. (S)-Malate:(acceptor) oxidoreductase (EC 1.1.5.4), encoded by WP_090388549.1.
- CoA + H+ + Pyruvate + Flavodoxin (oxidized) - obsolete => Acetyl-CoA + CO2 + Flavodoxin (reduced) - obsolete in the cytosol. Pyruvate flavodoxin oxidoreductase (EC 1.2.7.-, 1.2.7.1), encoded by WP_090388305.1 and WP_090392044.1.
- Acetaldehyde + H+ + NADH => Ethanol + NAD+ in the cytosol. Alcohol dehydrogenase  reverse rxn  acetaldehyde   ethanol (EC 1.1.1.71), encoded by WP_090388667.1 or WP_090390321.1.
- Ethanol + NAD+ <=> Acetaldehyde + H+ + NADH in the cytosol. Alcohol dehydrogenase (ethanol) (EC 1.1.1.71), encoded by WP_090388667.1 or WP_090390321.1.

Genes: WP_090392972.1, WP_090388565.1, WP_090388667.1, WP_090390321.1, WP_090388549.1, WP_090388305.1, WP_090392044.1, WP_090392750.1